Pathway: Novobiocin biosynthesis - Mucilaginibacter mali
KEGG pathway mmab00401
Organism: Mucilaginibacter mali (Prokaryotes > Bacteria > Bacteroidota > Mucilaginibacter)
Genes are placed on KEGG's reference pathway by orthology. The organism may not use every step.
Class: Metabolism > Biosynthesis of other secondary metabolites

Reactions
L-Tyrosine <=> 3-(4-Hydroxyphenyl)pyruvate. L-Tyrosine + 2-Oxoglutarate <=> 3-(4-Hydroxyphenyl)pyruvate + L-Glutamate (R00734, EC 2.6.1.1, 2.6.1.9). Catalysed by aspartate aminotransferase: HQ865_04740, HQ865_10770, HQ865_16410; histidinol-phosphate aminotransferase: hisC (HQ865_06900), HQ865_09580.
